Organism: Glycine max
Source: MapMan bin assignment (PLAZA 5.0)

Genes assigned to this bin (6):
- LOC100791620 (ras-related protein RHN1-like)
- LOC100305769 (P-loop NTPase domain superfamily protein)
- LOC100782628 (ras-related protein RHN1)
- LOC100500544 (ras-related protein RABF1)
- LOC100788883 (ras-related protein RABF2b)
- LOC100810011 (ras-related protein RHN1)

MapMan bin: Vesicle trafficking > post-Golgi trafficking > vesicle tethering > RAB-GTPase activities > F-class RAB GTPase
Identifier: 22.3.4.1.6
Parent bin: Vesicle trafficking > post-Golgi trafficking > vesicle tethering > RAB-GTPase activities
